Organism: Actinidia chinensis
Source: MapMan bin assignment (PLAZA 5.0)

Genes assigned to this bin (6):
Actinidia07124, Actinidia13092, Actinidia13460, Actinidia19691, Actinidia24089, Actinidia40036

MapMan bin: Vesicle trafficking > post-Golgi trafficking > target membrane fusion > membrane fusion complexes > Qc-type SNARE components > SYP7-group component
Identifier: 22.3.5.1.4.3
Parent bin: Vesicle trafficking > post-Golgi trafficking > target membrane fusion > membrane fusion complexes > Qc-type SNARE components
